Organism: Salvia hispanica

Inferred computationally, by protein orthology, from the curated rice pathway; names of forms and residue numbers follow that pathway's proteins.

Steps in order:

Step 1: L-serine->ethanolamine+CO2
Reaction: L-Ser -> ETA + CO2
Location: cytosol
Catalysed by: Homologues of Serine decarboxylase, carboxy-lyase activity (EC 4.1.1)
Where:
  L-Ser = L-serine zwitterion
  ETA = ethanolaminium(1+)
  Homologues of Serine decarboxylase = any of g8372, g38035
Next: step 2

Step 2: ethanolamine+ATP->phosphoryl-ethanolamine+ADP
Reaction: ETA + ATP -> PETA + ADP
Location: cytosol
Catalysed by: Homologues of Ethanolamine kinase, ethanolamine kinase activity (EC 2.7.1.82)
Where:
  PETA = O-phosphoethanolamine
  Homologues of Ethanolamine kinase = any of g25258, g35914
Next: step 3

Step 3: phosphoryl-ethanolamine+SAM->N-methylethanolamine phosphate+SAH
Reaction: PETA + AdoMet -> N-methylethanolamine phosphate + AdoHcy
Location: cytosol
Where:
  AdoMet = S-adenosyl-L-methionine zwitterion
  AdoHcy = S-adenosyl-L-homocysteine zwitterion
Next: step 4

Step 4: N-methylethanolamine phosphate+SAM->N-dimethylethanolamine phosphate+SAH
Reaction: N-methylethanolamine phosphate + AdoMet -> N,N-dimethylethanolamine phosphate + AdoHcy
Location: cytosol
Catalysed by: g44494, phosphoethanolamine N-methyltransferase activity (EC 2.1.1.103)
Next: step 5

Step 5: N-dimethylethanolamine phosphate+SAM->phosphoryl-choline+SAH
Reaction: N,N-dimethylethanolamine phosphate + AdoMet -> ChoP + AdoHcy
Location: cytosol
Where:
  ChoP = phosphocholine

Participating genes (5): g25258, g35914, g38035, g44494, g8372

Pathway: Choline biosynthesis I
Plant Reactome R-SHI-1119556; GO: choline biosynthetic process (GO:0042425)

Part of: Fatty acid and lipid metabolism